A KEGG organism pathway
Organism: Latilactobacillus graminis (Prokaryotes > Bacteria > Bacilli > Latilactobacillus)
Derived from the reference map by orthology, which does not show that the pathway is active here.

Reactions
* D-Glucose 1-phosphate => UDP-glucose. UTP + D-Glucose 1-phosphate <=> Diphosphate + UDP-glucose (R00289, EC 2.7.7.9). Catalysed by UTP--glucose-1-phosphate uridylyltransferase: galU (LG542_02525).
* D-Glucose 1-phosphate <=> D-Glucose 6-phosphate (R08639, EC 5.4.2.2). Catalysed by phosphoglucomutase: LG542_06640.
* D-Glucose => D-Glucose 6-phosphate. ATP + D-Glucose <=> ADP + D-Glucose 6-phosphate (R00299, EC 2.7.1.2). Catalysed by glucokinase: LG542_03255.
* D-Glucose 6-phosphate <=> D-Fructose 6-phosphate (R00771, EC 5.3.1.9). Catalysed by glucose-6-phosphate isomerase: LG542_03885.
* alpha,alpha'-Trehalose 6-phosphate => D-Glucose + D-Glucose 6-phosphate. H2O + alpha,alpha'-Trehalose 6-phosphate <=> D-Glucose + D-Glucose 6-phosphate (R00837, EC 3.2.1.93). Catalysed by trehalose-6-phosphate hydrolase: LG542_03830.
* alpha,alpha-Trehalose => alpha,alpha'-Trehalose 6-phosphate. alpha,alpha-Trehalose + Protein N(pi)-phospho-L-histidine <=> alpha,alpha'-Trehalose 6-phosphate + Protein histidine (R02780, EC 2.7.1.201). Catalysed by sugar PTS system EIIA component: LG542_03835.
* Cellobiose => 6-Phospho-beta-D-glucosyl-(1,4)-D-glucose. Protein N(pi)-phospho-L-histidine + Cellobiose <=> Protein histidine + 6-Phospho-beta-D-glucosyl-(1,4)-D-glucose (R11172, EC 2.7.1.205). Catalysed by cellobiose PTS system EIIA component: LG542_02370; cellobiose PTS system EIIB component: LG542_07530; cellobiose PTS system EIIC component: celB (LG542_00875), LG542_01220, LG542_01385, LG542_02690, LG542_07600, LG542_08350.
* 6-Phospho-beta-D-glucosyl-(1,4)-D-glucose => D-Glucose 6-phosphate + D-Glucose. 6-Phospho-beta-D-glucosyl-(1,4)-D-glucose + H2O <=> D-Glucose + D-Glucose 6-phosphate (R00839, EC 3.2.1.86). Catalysed by 6-phospho-beta-glucosidase: LG542_01375; 6-phospho-beta-glucosidase: LG542_00465, LG542_00860, LG542_00880, LG542_01225, LG542_01390, LG542_01655, LG542_02380, LG542_03680, LG542_03915, ascB (LG542_08025), LG542_08510.
* Maltose => Maltose 6'-phosphate. Protein N(pi)-phospho-L-histidine + Maltose <=> Protein histidine + Maltose 6'-phosphate (R04111, EC 2.7.1.208). Catalysed by sugar PTS system EIIA component: LG542_03835.
* D-Fructose => D-Fructose 6-phosphate. ATP + D-Fructose <=> ADP + D-Fructose 6-phosphate (R00760, EC 2.7.1.4). Catalysed by fructokinase: LG542_07200.

Name of this pathway: Starch and sucrose metabolism - Latilactobacillus graminis
KEGG pathway lgm00500
Class: Metabolism > Carbohydrate metabolism
